Butanoate metabolism in Streptomyces hokutonensis R1 NS 10
Subsystem of EMBL GEMs Streptomyces hokutonensis R1 NS 10, a genome-scale metabolic model of Streptomyces hokutonensis R1 NS 10. It holds 4 reactions and 7 genes.
The model file names no subsystems; reactions are grouped by the subsystem or pathway that their identifiers have in BiGG, VMH, KEGG or MetaCyc, so a group may be only a fragment of its pathway.

1. R R  butanediol dehydrogenase, EC 1.1.1.4
   NAD+ + R R 2 3 Butanediol <-> H+ + NADH + R Acetoin  (cytosol)
   Genes: WP_019070863.1 or WP_026178943.1

2. Acetoin dehydrogenase, EC 1.1.1.303
   NAD+ + R Acetoin -> H+ + NADH + Diacetyl  (cytosol)
   Genes: WP_019074730.1

3. Acetoin dehydrogenase
   NADP+ + R Acetoin -> H+ + NADPH + Diacetyl  (cytosol)
   Genes: WP_019074730.1

4. HCO3 equilibration reaction, EC 4.2.1.1
   CO2 + H2O <-> H+ + Bicarbonate  (cytosol)
   Genes: WP_019066701.1 or WP_019067763.1 or WP_019070287.1 or WP_019075170.1 (can also be spontaneous)

Genes: WP_019074730.1, WP_019070863.1, WP_026178943.1, WP_019066701.1, WP_019067763.1, WP_019070287.1, WP_019075170.1